Cellular respiration > oxidative phosphorylation > NADH dehydrogenase complex > module Q (electron output)
Coffea canephora, MapMan bin assignment (PLAZA 5.0)

Identifier: 2.4.1.2
Parent bin: Cellular respiration > oxidative phosphorylation > NADH dehydrogenase complex
Child terms with annotated genes: Cellular respiration > oxidative phosphorylation > NADH dehydrogenase complex > module Q (electron output) > component NQO6/PSST (2); Cellular respiration > oxidative phosphorylation > NADH dehydrogenase complex > module Q (electron output) > component NQO9/TYKY (1)

Cellular respiration > oxidative phosphorylation > NADH dehydrogenase complex > module Q (electron output) > component NQO6/PSST (2):
Cc08_g10410, Cc04_g02140

Cellular respiration > oxidative phosphorylation > NADH dehydrogenase complex > module Q (electron output) > component NQO9/TYKY (1):
- Cc02_g25830
